Lipoprotein biosynthesis (N-acyl transfer) in Candidatus Synechococcus spongiarum LMB bulk15M

Class: Protein modification. Proteins placed by automatic annotation (unreviewed entries).

Member: apolipoprotein N-acyltransferase (EC 2.3.1.269). Genes: lnt (BV61_03575, A0A1T1CZI6)
  N-terminal S-1,2-diacyl-sn-glyceryl-L-cysteinyl-[lipoprotein] + a glycerophospholipid = N-acyl-S-1,2-diacyl-sn-glyceryl-L-cysteinyl-[lipoprotein] + a 2-acyl-sn-glycero-3-phospholipid + H(+) [RHEA:48228]
